Organism: Helianthus annuus
Source: MapMan bin assignment (PLAZA 5.0)

Genes assigned to this bin (2):
- HanXRQChr06g0175451
- HanXRQChr17g0540341

MapMan bin: Cell wall organisation > sporopollenin > exine wall formation > exine patterning factor (NEF1)
Identifier: 21.8.3.2
Parent bin: Cell wall organisation > sporopollenin > exine wall formation
